Organism: Nocardia colli. Proteins placed by automatic annotation (unreviewed entries).

Other members. Genes: lspA (F3087_35990, A0A5N0E5U5)

Pathway: lipoprotein biosynthesis (signal peptide cleavage) (protein modification) in Nocardia colli.
